MapMan bin: Protein modification > acetylation > NatC N-terminal acetylase complex > auxiliary component NAA35
Species: Manihot esculenta
Database: MapMan bin assignment (MapMan store resource 540)
Identifier: 18.2.3.2
Parent bin: Protein modification > acetylation > NatC N-terminal acetylase complex

Genes assigned to this bin (1):
- LOC110616897 (N-alpha-acetyltransferase 35, NatC auxiliary subunit)
